Peptidoglycan recycling in Aquipseudomonas guryensis

Class: Cell wall biogenesis. Proteins placed by automatic annotation (unreviewed entries).

Member: anhydro-N-acetylmuramic acid kinase (EC 2.7.1.170). Genes: anmK (H3H45_07590, A0A7W4H332)
  1,6-anhydro-N-acetyl-beta-muramate + ATP + H2O = N-acetyl-D-muramate 6-phosphate + ADP + H(+) [RHEA:24952]
Member: UDP-N-acetylmuramate L-alanyl-gamma-D-glutamyl-meso-2,6-diaminoheptanedioate ligase (EC 6.3.2.45). Genes: mpl (H3H45_02205, A0A7W4H202)
  UDP-N-acetyl-alpha-D-muramate + L-alanyl-gamma-D-glutamyl-meso-2,6-diaminopimelate + ATP = UDP-N-acetyl-alpha-D-muramoyl-L-alanyl-gamma-D-glutamyl-meso-2,6-diaminopimelate + ADP + phosphate + H(+) [RHEA:29563]
Other members. Genes: nagZ (H3H45_16130, A0A7W4DE09)
